GMP biosynthesis in Lacimicrobium alkaliphilum

Class: Purine metabolism. Proteins placed by automatic annotation (unreviewed entries).

Sub-pathway: GMP from XMP (L-Gln route)
Step 1 of 1: GMP synthase (glutamine-hydrolyzing) (EC 6.3.5.2). Genes: guaA (AT746_13140, A0A0U2ZLA9)
  XMP + L-glutamine + ATP + H2O = GMP + L-glutamate + AMP + diphosphate + 2 H(+) [RHEA:11680]
